Purine and Pyrimidine Biosynthesis in Mastigocladus laminosus UU774
Subsystem of EMBL GEMs Mastigocladus laminosus UU774, a genome-scale metabolic model of Mastigocladus laminosus UU774. It holds 23 reactions and 31 genes.
The model file names no subsystems; reactions are grouped by the subsystem or pathway that their identifiers have in BiGG, VMH, KEGG or MetaCyc, so a group may be only a fragment of its pathway.

1. Adenylosuccinate synthase, EC 6.3.4.4
   L-Aspartate + GTP + IMP => N6-(1,2-Dicarboxyethyl)-AMP + GDP + 2 H+ + Phosphate  (cytosol)
   Genes: WP_044451240.1

2. Adenylsuccinate lyase, EC 4.3.2.2
   N6-(1,2-Dicarboxyethyl)-AMP <=> AMP + Fumarate  (cytosol)
   Genes: WP_017313262.1

3. Adenylosuccinate lyase, EC 4.3.2.2
   (S)-2-[5-Amino-1-(5-phospho-D-ribosyl)imidazole-4-carboxamido]succinate <=> 5-Amino-1-(5-Phospho-D-ribosyl)imidazole-4-carboxamide + Fumarate  (cytosol)
   Genes: WP_017313262.1

4. Phosphoribosylaminoimidazolecarboxamide formyltransferase, EC 2.1.2.3
   10-Formyltetrahydrofolate + 5-Amino-1-(5-Phospho-D-ribosyl)imidazole-4-carboxamide <=> 5-Formamido-1-(5-phospho-D-ribosyl)imidazole-4-carboxamide + 5,6,7,8-Tetrahydrofolate  (cytosol)
   Genes: WP_044448657.1 or WP_072047309.1

5. IMP cyclohydrolase, EC 3.5.4.10
   H2O + IMP <=> 5-Formamido-1-(5-phospho-D-ribosyl)imidazole-4-carboxamide  (cytosol)
   Genes: WP_044448657.1 or WP_072047309.1

6. Phosphoribosylglycinamide formyltransferase, EC 2.1.2.2
   10-Formyltetrahydrofolate + N1-(5-Phospho-D-ribosyl)glycinamide <=> N2-Formyl-N1-(5-phospho-D-ribosyl)glycinamide + H+ + 5,6,7,8-Tetrahydrofolate  (cytosol)
   Genes: WP_044451507.1 or WP_044452592.1

7. Phosphoribosylformylglycinamidine synthase, EC 6.3.5.3
   ATP + N2-Formyl-N1-(5-phospho-D-ribosyl)glycinamide + L-Glutamine + H2O => ADP + 2-(Formamido)-N1-(5-phospho-D-ribosyl)acetamidine + L-Glutamate + H+ + Phosphate  (cytosol)
   Genes: WP_044447766.1 or WP_044451671.1

8. Phosphoribosylaminoimidazole synthase, EC 6.3.3.1
   ATP + 2-(Formamido)-N1-(5-phospho-D-ribosyl)acetamidine => ADP + 5-amino-1-(5-phospho-D-ribosyl)imidazole + 2 H+ + Phosphate  (cytosol)
   Genes: WP_044450645.1 or WP_044451069.1

9. Phosphoribosylaminoimidazole carboxylase, EC 6.3.4.18
   5-amino-1-(5-phospho-D-ribosyl)imidazole + ATP + Bicarbonate => 5-phosphoribosyl-5-carboxyaminoimidazole + ADP + H+ + Phosphate  (cytosol)
   Genes: WP_017309085.1

10. Phosphoribosylaminoimidazole carboxylase (mutase rxn), EC 5.4.99.18
   5-amino-1-(5-phospho-D-ribosyl)imidazole-4-carboxylate <=> 5-phosphoribosyl-5-carboxyaminoimidazole  (cytosol)
   Genes: WP_017309085.1 or WP_072046788.1

11. Aspartate carbamoyltransferase, EC 2.1.3.2
   L-Aspartate + Carbamoyl phosphate => N-Carbamoyl-L-aspartate + H+ + Phosphate  (cytosol)
   Genes: WP_044450822.1

12. Dihydroorotase, EC 3.5.2.3
   (S)-Dihydroorotate + H2O <=> N-Carbamoyl-L-aspartate + H+  (cytosol)
   Genes: WP_044450865.1 or WP_072046976.1

13. CTP synthase (glutamine), EC 6.3.4.2
   ATP + L-Glutamine + H2O + UTP => ADP + CTP + L-Glutamate + 2 H+ + Phosphate  (cytosol)
   Genes: WP_044447010.1 or WP_044447849.1

14. Dihydoorotic acid dehydrogenase  irreversible, EC 1.3.99.11
   (S)-Dihydroorotate + O2 => Hydrogen peroxide + Orotate  (cytosol)

15. Orotate phosphoribosyltransferase, EC 2.4.2.10
   Orotidine 5'-phosphate + Diphosphate <=> Orotate + 5-Phospho-alpha-D-ribose 1-diphosphate  (cytosol)
   Genes: WP_017312210.1

16. Glutamine phosphoribosyldiphosphate amidotransferase, EC 2.4.2.14
   L-Glutamine + H2O + 5-Phospho-alpha-D-ribose 1-diphosphate => L-Glutamate + Diphosphate + 5-Phospho-beta-D-ribosylamine  (cytosol)
   Genes: WP_044447768.1 or WP_072046843.1

17. Phosphoribosylglycinamide synthase, EC 6.3.4.13
   ATP + Glycine + 5-Phospho-beta-D-ribosylamine <=> ADP + N1-(5-Phospho-D-ribosyl)glycinamide + H+ + Phosphate  (cytosol)
   Genes: WP_044451069.1 or WP_072046984.1

18. GAR transformylase-T, EC 2.1.2.-
   ATP + Formate + N1-(5-Phospho-D-ribosyl)glycinamide => ADP + N2-Formyl-N1-(5-phospho-D-ribosyl)glycinamide + H+ + Phosphate  (cytosol)
   Genes: WP_044451507.1

19. IMP dehydrogenase, EC 1.1.1.205
   H2O + IMP + Nicotinamide adenine dinucleotide => H+ + Nicotinamide adenine dinucleotide - reduced + Xanthosine 5'-phosphate  (cytosol)
   Genes: WP_026082061.1 or WP_044446802.1 or WP_044450185.1 or WP_044451716.1 or WP_044452289.1

20. GMP synthase, EC 6.3.5.2
   ATP + Ammonium + Xanthosine 5'-phosphate => AMP + GMP + 2 H+ + Diphosphate  (cytosol)
   Genes: WP_026082062.1 or WP_072046752.1

21. GMP synthase, EC 6.3.5.2
   ATP + L-Glutamine + H2O + Xanthosine 5'-phosphate => AMP + L-Glutamate + GMP + 2 H+ + Diphosphate  (cytosol)
   Genes: WP_026082062.1 or WP_044451160.1 or WP_072046752.1

22. Orotidine-5'-phosphate decarboxylase, EC 4.1.1.23
   H+ + Orotidine 5'-phosphate => CO2 + UMP  (cytosol)
   Genes: WP_044450875.1

23. Phosphoribosylaminoimidazolesuccinocarboxamide synthase, EC 6.3.2.6
   5-amino-1-(5-phospho-D-ribosyl)imidazole-4-carboxylate + L-Aspartate + ATP => (S)-2-[5-Amino-1-(5-phospho-D-ribosyl)imidazole-4-carboxamido]succinate + ADP + H+ + Phosphate  (cytosol)
   Genes: WP_044450601.1